Regulon: Araha.0783s0007 targets (part 2 of 4)
Species: Arabidopsis halleri
Database: PlantRegMap
Method: promoter scan with the factor's binding motif, no further support

Genes with the motif in their promoter, continued:
Araha.22300s0007, Araha.5483s0001, Araha.16153s0002, Araha.8171s0002, Araha.4890s0005, Araha.25327s0004, Araha.4221s0005, Araha.25308s0001, Araha.18319s0004, Araha.27788s0002, Araha.0632s0004, Araha.6394s0001, Araha.14387s0013, Araha.12648s0006, Araha.8578s0003, Araha.10835s0001, Araha.24719s0002, Araha.29289s0005, Araha.6424s0004, Araha.7188s0004, Araha.31765s0001, Araha.3331s0002, Araha.11630s0009, Araha.30133s0002, Araha.4280s0011,
Araha.65387s0001, Araha.3931s0003, Araha.41373s0003, Araha.20073s0004, Araha.56668s0005, Araha.9061s0006, Araha.14007s0007, Araha.7254s0007, Araha.0550s0018, Araha.1145s0002, Araha.0689s0016, Araha.0102s0004, Araha.29752s0003, Araha.0879s0010, Araha.20468s0011, Araha.27034s0002, Araha.59516s0001, Araha.31357s0001, Araha.42136s0001, Araha.33049s0007, Araha.41014s0002, Araha.0529s0008, Araha.8309s0001, Araha.13126s0005, Araha.54488s0001,
Araha.1852s0002, Araha.5004s0005, Araha.5396s0005, Araha.30886s0003, Araha.9274s0005, Araha.18865s0004, Araha.0550s0006, Araha.9505s0004, Araha.4353s0017, Araha.4414s0020, Araha.13692s0001, Araha.5140s0006, Araha.57891s0004, Araha.3152s0008, Araha.38372s0001, Araha.30893s0007, Araha.0642s0001, Araha.4101s0001, Araha.5421s0011, Araha.31158s0003, Araha.0295s0002, Araha.15021s0001, Araha.20259s0005, Araha.32519s0004, Araha.23752s0008,
Araha.67201s0001, Araha.2292s0005, Araha.9823s0001, Araha.2363s0010, Araha.0281s0006, Araha.10656s0015, Araha.28272s0006, Araha.10345s0001, Araha.0398s0005, Araha.20436s0001, Araha.42148s0002, Araha.3323s0004, Araha.6740s0012, Araha.12798s0012, Araha.37560s0001, Araha.4174s0004, Araha.2763s0001, Araha.7832s0001, Araha.57029s0003, Araha.12348s0006, Araha.8689s0001, Araha.5575s0002, Araha.15624s0001, Araha.4414s0013, Araha.2756s0002,
Araha.0859s0001, Araha.4056s0021, Araha.9006s0003, Araha.11237s0003, Araha.41031s0001, Araha.30814s0001, Araha.23957s0001, Araha.37102s0001, Araha.12494s0003, Araha.1906s0002, Araha.32416s0002, Araha.1832s0005, Araha.45245s0001, Araha.35413s0002, Araha.5421s0005, Araha.10304s0008, Araha.5647s0002, Araha.2690s0001, Araha.0473s0002, Araha.30828s0006, Araha.5333s0003, Araha.2389s0020, Araha.34424s0001, Araha.8063s0001, Araha.7904s0015,
Araha.64381s0001, Araha.2287s0006, Araha.2310s0004, Araha.39953s0003, Araha.26432s0002, Araha.15483s0002, Araha.4309s0006, Araha.2190s0006, Araha.4647s0017, Araha.0097s0002, Araha.6352s0002, Araha.22085s0005, Araha.49490s0001, Araha.0303s0009, Araha.3364s0003, Araha.10304s0007, Araha.4507s0005, Araha.22002s0001, Araha.11196s0003, Araha.7206s0010, Araha.18192s0002, Araha.22681s0003, Araha.16136s0004, Araha.27544s0001, Araha.6332s0002,
Araha.20800s0004, Araha.6310s0006, Araha.29284s0010, Araha.6282s0002, Araha.0890s0007, Araha.55507s0003, Araha.27473s0002, Araha.22287s0002, Araha.6502s0001, Araha.4820s0021, Araha.13008s0005, Araha.11074s0004, Araha.63875s0002, Araha.1118s0003, Araha.26927s0003, Araha.1252s0017, Araha.1865s0005, Araha.6034s0001, Araha.0425s0002, Araha.5714s0004, Araha.4857s0002, Araha.20568s0002, Araha.14899s0004, Araha.12769s0001, Araha.2901s0003,
Araha.41597s0002, Araha.7517s0006, Araha.19679s0001, Araha.3539s0014, Araha.0152s0011, Araha.4532s0005, Araha.2818s0002, Araha.3931s0002, Araha.4996s0002, Araha.4309s0007, Araha.3206s0003, Araha.3205s0028, Araha.2893s0003, Araha.2722s0007, Araha.43376s0002, Araha.1323s0011, Araha.68360s0001, Araha.4940s0003, Araha.8772s0001, Araha.19199s0002, Araha.16221s0002, Araha.10168s0004, Araha.7451s0002, Araha.0503s0010, Araha.0183s0004,
Araha.0785s0001, Araha.11756s0318, Araha.20633s0001, Araha.20073s0007, Araha.4446s0001, Araha.10230s0007, Araha.12648s0004, Araha.5499s0005, Araha.7286s0001, Araha.17269s0001, Araha.12648s0003, Araha.5115s0001, Araha.19868s0003, Araha.0018s0023, Araha.55110s0001, Araha.5103s0003, Araha.46031s0003, Araha.23055s0001, Araha.0070s0006, Araha.3331s0001, Araha.10136s0005, Araha.0351s0006, Araha.4056s0001, Araha.36951s0001, Araha.6443s0001,
Araha.3182s0003, Araha.16400s0007, Araha.0513s0001, Araha.24503s0001, Araha.4657s0004, Araha.53598s0001, Araha.11010s0008, Araha.5940s0003, Araha.1806s0005, Araha.34789s0003, Araha.5140s0005, Araha.1138s0004, Araha.19067s0001, Araha.18658s0001, Araha.44956s0003, Araha.45217s0001, Araha.6161s0009, Araha.7647s0002, Araha.17306s0002, Araha.4280s0005, Araha.35435s0001, Araha.2211s0004, Araha.6515s0001, Araha.9369s0003, Araha.24483s0002,
Araha.10868s0004, Araha.2361s0010, Araha.13048s0012, Araha.11868s0001, Araha.6174s0012, Araha.9917s0003, Araha.4300s0012, Araha.48664s0001, Araha.4575s0011, Araha.29546s0002, Araha.7771s0002, Araha.47708s0004, Araha.2525s0003, Araha.4996s0015, Araha.7402s0003, Araha.10415s0013, Araha.3179s0004, Araha.0310s0007, Araha.7206s0011, Araha.11348s0001, Araha.6915s0004, Araha.7025s0006, Araha.3403s0045, Araha.5406s0005, Araha.35002s0001,
Araha.3868s0015, Araha.18004s0004, Araha.5020s0009, Araha.18741s0002, Araha.7612s0010, Araha.8420s0003, Araha.1138s0033, Araha.54754s0003, Araha.17510s0006, Araha.12285s0008, Araha.8457s0002, Araha.7812s0001, Araha.1887s0002, Araha.4820s0018, Araha.30828s0003, Araha.2923s0005, Araha.1827s0002, Araha.1135s0009, Araha.28833s0003, Araha.22818s0001, Araha.10294s0007, Araha.27996s0002, Araha.1084s0024, Araha.8126s0001, Araha.1146s0003,
Araha.1084s0044, Araha.57632s0001, Araha.3659s0001, Araha.8674s0009, Araha.18890s0002, Araha.8772s0004, Araha.13863s0005, Araha.5540s0016, Araha.21552s0002, Araha.20436s0004, Araha.28316s0001, Araha.29216s0001, Araha.2773s0009, Araha.12162s0001, Araha.1971s0003, Araha.11471s0001, Araha.55074s0002, Araha.27014s0008, Araha.10616s0007, Araha.21185s0003, Araha.32703s0004, Araha.4507s0002, Araha.29374s0002, Araha.2466s0005, Araha.19039s0001,
Araha.2152s0024, Araha.44956s0002, Araha.49900s0001, Araha.38956s0005, Araha.1905s0002, Araha.16525s0004, Araha.1138s0005, Araha.12795s0001, Araha.7562s0019, Araha.10817s0004, Araha.8092s0002, Araha.10294s0012, Araha.16400s0010, Araha.9743s0006, Araha.4433s0003, Araha.1975s0006, Araha.11551s0004, Araha.16118s0004, Araha.1658s0002, Araha.6793s0005, Araha.5644s0004, Araha.3372s0002, Araha.18890s0004, Araha.19731s0002, Araha.13195s0001,
Araha.35944s0001, Araha.21110s0003, Araha.0018s0031, Araha.11354s0001, Araha.25808s0003, Araha.7612s0024, Araha.27544s0006, Araha.12397s0011, Araha.8335s0015, Araha.10004s0002, Araha.6310s0001, Araha.30425s0001, Araha.7885s0002, Araha.5006s0004, Araha.17825s0009, Araha.0105s0004, Araha.3199s0006, Araha.20560s0005, Araha.8175s0024, Araha.33943s0001, Araha.18459s0004, Araha.47022s0001, Araha.3362s0048, Araha.36297s0003, Araha.39179s0001,
Araha.8819s0025, Araha.16118s0005, Araha.1740s0001, Araha.2167s0002, Araha.1407s0046, Araha.9617s0011, Araha.14846s0001, Araha.0173s0008, Araha.15719s0004, Araha.26152s0003, Araha.1433s0001, Araha.7837s0008, Araha.0767s0004, Araha.4229s0009, Araha.33356s0003, Araha.16919s0003, Araha.36627s0001, Araha.1117s0003, Araha.12072s0002, Araha.5406s0004, Araha.5101s0011, Araha.24789s0006, Araha.67621s0001, Araha.24076s0002, Araha.12210s0003,
Araha.5115s0002, Araha.3105s0039, Araha.11756s0237, Araha.26260s0002, Araha.5184s0005, Araha.1407s0049, Araha.4504s0005, Araha.29831s0003, Araha.1373s0005, Araha.1985s0001, Araha.0363s0001, Araha.13738s0003, Araha.49879s0004, Araha.20324s0001, Araha.12210s0011, Araha.40600s0001, Araha.3403s0044, Araha.6128s0001, Araha.2497s0001, Araha.4673s0007, Araha.5618s0006, Araha.5777s0007, Araha.40425s0004, Araha.43275s0001, Araha.10616s0003,
Araha.9128s0003, Araha.2511s0001, Araha.2773s0005, Araha.5854s0009, Araha.39199s0002, Araha.26259s0002, Araha.1353s0008, Araha.3495s0013, Araha.12494s0005, Araha.17879s0005, Araha.5618s0010, Araha.15242s0002, Araha.11357s0010, Araha.25808s0001, Araha.9818s0006, Araha.2755s0004, Araha.2449s0010, Araha.24747s0001, Araha.69235s0001, Araha.34258s0002, Araha.45517s0001, Araha.2214s0024, Araha.1744s0017, Araha.4647s0018, Araha.9231s0002,
Araha.5052s0029, Araha.2301s0007, Araha.33192s0001, Araha.0689s0012, Araha.7513s0009, Araha.1295s0004, Araha.39644s0001, Araha.37823s0001, Araha.12674s0001, Araha.38280s0002, Araha.0687s0006, Araha.14574s0007, Araha.32007s0001, Araha.8092s0009, Araha.20637s0002, Araha.10590s0007, Araha.4687s0001, Araha.14473s0010, Araha.49879s0010, Araha.5185s0002, Araha.5635s0014, Araha.3107s0002, Araha.26667s0006, Araha.25327s0008, Araha.0121s0001,
Araha.1474s0011, Araha.9925s0002, Araha.6174s0011, Araha.56299s0001, Araha.2779s0005, Araha.2321s0005, Araha.1325s0007, Araha.21335s0003, Araha.9617s0002, Araha.17115s0002, Araha.37045s0003, Araha.1807s0008, Araha.24257s0001, Araha.3248s0005, Araha.19953s0004, Araha.53888s0001, Araha.1971s0014, Araha.20460s0001, Araha.2722s0021, Araha.12285s0001, Araha.25593s0003, Araha.3172s0006, Araha.3111s0004, Araha.9126s0007, Araha.27587s0001,
Araha.7496s0006, Araha.3696s0008, Araha.40049s0004, Araha.3415s0002, Araha.17470s0018, Araha.1373s0002, Araha.3802s0008, Araha.1906s0012, Araha.25214s0001, Araha.11582s0001, Araha.1128s0002, Araha.14034s0011, Araha.13610s0004, Araha.27020s0001, Araha.29818s0001, Araha.15831s0005, Araha.9271s0001, Araha.51067s0001, Araha.2452s0001, Araha.9429s0001, Araha.3696s0002, Araha.10868s0002, Araha.2935s0004, Araha.45767s0001, Araha.9950s0004,
Araha.16220s0001, Araha.2866s0010, Araha.29400s0002, Araha.5605s0002, Araha.4866s0007, Araha.6793s0008, Araha.14143s0003, Araha.19321s0005, Araha.16076s0001, Araha.11551s0021, Araha.22441s0003, Araha.3034s0007, Araha.9743s0007, Araha.3772s0004, Araha.11756s0399, Araha.13513s0002, Araha.19445s0002, Araha.11551s0013, Araha.3365s0004, Araha.10017s0012, Araha.16261s0004, Araha.5008s0004, Araha.8356s0005, Araha.13412s0004, Araha.21152s0001,
Araha.12093s0003, Araha.3093s0014, Araha.0879s0008, Araha.22085s0004, Araha.5927s0002, Araha.9118s0013, Araha.38221s0001, Araha.1865s0009, Araha.4507s0012, Araha.23762s0002, Araha.0838s0008, Araha.25299s0013, Araha.0859s0003, Araha.2504s0016, Araha.38372s0004, Araha.11756s0176, Araha.49268s0001, Araha.0765s0007, Araha.1835s0012, Araha.24280s0002, Araha.12793s0004, Araha.9848s0003, Araha.8335s0009, Araha.8674s0016, Araha.1612s0020,
Araha.6547s0002, Araha.16662s0002, Araha.6046s0001, Araha.8092s0025, Araha.4706s0001, Araha.4834s0001, Araha.21255s0001, Araha.12821s0004, Araha.3939s0001, Araha.16799s0002, Araha.8772s0002, Araha.2471s0005, Araha.6790s0009, Araha.12964s0002, Araha.18394s0003, Araha.7050s0008, Araha.18757s0001, Araha.52466s0001, Araha.28220s0001, Araha.0838s0001, Araha.12428s0007, Araha.2985s0002, Araha.5485s0013, Araha.22650s0006, Araha.9455s0003,
Araha.35659s0001, Araha.27173s0007, Araha.3282s0004, Araha.12988s0011, Araha.2177s0018, Araha.4414s0009, Araha.1295s0012, Araha.2755s0005, Araha.23046s0001, Araha.0832s0001, Araha.25182s0007, Araha.5540s0014, Araha.18825s0002, Araha.4538s0029, Araha.14540s0003, Araha.10862s0009, Araha.11040s0002, Araha.4654s0001, Araha.22556s0006, Araha.10723s0006, Araha.15394s0003, Araha.67361s0002, Araha.21010s0007, Araha.19411s0003, Araha.6040s0002,
Araha.51820s0001, Araha.1382s0001, Araha.14186s0002, Araha.2893s0008, Araha.28159s0001, Araha.12798s0001, Araha.17790s0001, Araha.11242s0009, Araha.13525s0015, Araha.4353s0006, Araha.3353s0003, Araha.5954s0004, Araha.3202s0007, Araha.11209s0006, Araha.16261s0009, Araha.5836s0002, Araha.18528s0004, Araha.7100s0005, Araha.58822s0002, Araha.32369s0002, Araha.1252s0003, Araha.9897s0003, Araha.8148s0002, Araha.0018s0022, Araha.15691s0006,
Araha.3362s0021, Araha.27426s0003, Araha.30043s0003, Araha.23986s0002, Araha.2699s0005, Araha.3842s0004, Araha.1729s0004, Araha.3449s0002, Araha.4496s0002, Araha.8819s0006, Araha.1657s0006, Araha.25182s0006, Araha.5052s0040, Araha.47392s0001, Araha.4353s0007, Araha.16220s0010, Araha.2952s0001, Araha.1131s0001, Araha.4808s0002, Araha.11242s0015, Araha.16901s0003, Araha.5541s0006, Araha.5855s0007, Araha.0361s0007, Araha.3842s0005,
Araha.9274s0009, Araha.10139s0009, Araha.37947s0009, Araha.9852s0005, Araha.10844s0001, Araha.12964s0003, Araha.15447s0001, Araha.68020s0001, Araha.5204s0001, Araha.20713s0005, Araha.24789s0010, Araha.12216s0002, Araha.5204s0009, Araha.18278s0002, Araha.4414s0026, Araha.4880s0001, Araha.48675s0007, Araha.40196s0002, Araha.3055s0003, Araha.29100s0001, Araha.58635s0001, Araha.1615s0019, Araha.5274s0001, Araha.50643s0001, Araha.1790s0007,
Araha.7050s0002, Araha.2687s0010, Araha.48336s0004, Araha.42598s0003, Araha.4197s0005, Araha.27473s0001, Araha.0279s0003, Araha.35014s0003, Araha.1153s0003, Araha.0358s0001, Araha.28500s0002, Araha.11024s0003, Araha.5953s0007, Araha.0550s0011, Araha.2773s0015, Araha.5644s0009, Araha.12397s0013, Araha.63101s0002, Araha.34438s0002, Araha.46415s0003, Araha.37020s0001, Araha.15091s0001, Araha.13755s0005, Araha.2167s0005, Araha.22383s0001,
Araha.1906s0001, Araha.42842s0001, Araha.14319s0003, Araha.19287s0004, Araha.5856s0007, Araha.40961s0001, Araha.4235s0005, Araha.3798s0004, Araha.5498s0017, Araha.43517s0003, Araha.28943s0003, Araha.17470s0002, Araha.6310s0010, Araha.3468s0007, Araha.6604s0009, Araha.0201s0005, Araha.16776s0003, Araha.28354s0002, Araha.27797s0003, Araha.4912s0002, Araha.1614s0005, Araha.9474s0006, Araha.21611s0002, Araha.3802s0009, Araha.70058s0003,
Araha.4262s0008, Araha.2516s0001, Araha.0550s0015, Araha.30220s0003, Araha.34065s0004, Araha.20405s0005, Araha.13525s0009, Araha.4504s0004, Araha.2211s0003, Araha.10277s0003, Araha.22931s0004, Araha.1298s0018, Araha.5354s0002, Araha.37537s0003, Araha.54531s0001, Araha.21986s0003, Araha.2637s0011, Araha.3034s0014, Araha.14860s0001, Araha.6753s0001, Araha.6249s0007, Araha.8356s0003, Araha.22284s0001, Araha.18528s0002, Araha.16199s0002,
Araha.31673s0002, Araha.11871s0001, Araha.0754s0003, Araha.70628s0001, Araha.32691s0006, Araha.13428s0001, Araha.50853s0001, Araha.10789s0011, Araha.41179s0003, Araha.46962s0001, Araha.17241s0001, Araha.11640s0001, Araha.3864s0010, Araha.9394s0005, Araha.4808s0003, Araha.57432s0001, Araha.14723s0006, Araha.1578s0007, Araha.2660s0007, Araha.3093s0010, Araha.50915s0001, Araha.6366s0014, Araha.24857s0005, Araha.8095s0004, Araha.17508s0002,
Araha.7314s0001, Araha.23363s0007, Araha.0214s0003, Araha.13825s0004, Araha.14387s0007, Araha.51984s0003, Araha.8092s0029, Araha.19350s0005, Araha.9897s0002, Araha.30213s0001, Araha.20807s0003, Araha.6923s0002, Araha.3199s0027, Araha.15402s0002, Araha.26563s0008, Araha.33190s0001, Araha.45874s0001, Araha.2490s0007, Araha.4196s0004, Araha.19953s0007, Araha.17613s0003, Araha.9852s0011, Araha.3362s0017, Araha.11261s0001, Araha.39991s0002,
Araha.19950s0001, Araha.12085s0005, Araha.10037s0003, Araha.1561s0003, Araha.2292s0011, Araha.15938s0001, Araha.0298s0006, Araha.19449s0007, Araha.0656s0017, Araha.9118s0006, Araha.29529s0001, Araha.22999s0007, Araha.8052s0003, Araha.3105s0027, Araha.5892s0002, Araha.14948s0003, Araha.9424s0002, Araha.33249s0002, Araha.9698s0001, Araha.1871s0004, Araha.2519s0002, Araha.2755s0007, Araha.3202s0008, Araha.12146s0006, Araha.20807s0004,
Araha.3362s0044, Araha.28926s0002, Araha.12096s0004, Araha.11357s0005, Araha.1906s0009, Araha.1277s0006, Araha.6616s0005, Araha.15619s0001, Araha.0912s0001, Araha.3226s0005, Araha.3205s0027, Araha.0569s0001, Araha.7623s0001, Araha.1061s0006, Araha.8409s0008, Araha.0767s0003, Araha.11752s0001, Araha.5597s0002, Araha.12210s0008, Araha.19779s0002, Araha.24127s0009, Araha.5438s0009, Araha.12073s0005, Araha.14319s0014, Araha.8967s0008,
Araha.11355s0004, Araha.10371s0012, Araha.55507s0001, Araha.12073s0002, Araha.11756s0406, Araha.6032s0007, Araha.1323s0014, Araha.9570s0009, Araha.5101s0005, Araha.38416s0002, Araha.16574s0003, Araha.2597s0006, Araha.14445s0001, Araha.1412s0004, Araha.0443s0001, Araha.3111s0003, Araha.23435s0001, Araha.4168s0013, Araha.3105s0020, Araha.3362s0025, Araha.14227s0012, Araha.1407s0017, Araha.37234s0005, Araha.3659s0002, Araha.57889s0001,
Araha.0626s0012, Araha.61190s0001, Araha.4820s0007, Araha.4229s0002, Araha.4538s0031, Araha.1503s0013, Araha.4531s0007, Araha.11061s0001, Araha.18948s0001, Araha.18459s0020, Araha.15695s0002, Araha.18293s0001, Araha.2816s0007, Araha.29413s0006, Araha.5647s0006, Araha.9764s0004, Araha.16153s0003, Araha.12666s0020, Araha.18319s0008, Araha.2605s0003, Araha.3837s0003, Araha.8415s0001, Araha.2506s0013, Araha.31673s0013, Araha.11840s0009,
Araha.8789s0001, Araha.34053s0001, Araha.34731s0001, Araha.43376s0001, Araha.32752s0001, Araha.11615s0004, Araha.15732s0004, Araha.7805s0001, Araha.10203s0008, Araha.37240s0004, Araha.5150s0014, Araha.1075s0001, Araha.6780s0002, Araha.2506s0009, Araha.19208s0001, Araha.12720s0005, Araha.21335s0004, Araha.10139s0011, Araha.5970s0013, Araha.12033s0006, Araha.38304s0001, Araha.19152s0002, Araha.1159s0014, Araha.21181s0001, Araha.33985s0005,
Araha.22043s0002, Araha.39991s0008, Araha.29206s0002, Araha.54920s0001, Araha.2076s0001, Araha.52512s0003, Araha.7828s0002, Araha.7561s0001, Araha.37537s0011, Araha.10007s0011, Araha.56039s0001, Araha.0028s0013, Araha.10390s0005, Araha.27401s0002, Araha.2133s0005, Araha.19708s0002, Araha.5777s0009, Araha.16488s0010, Araha.12204s0005, Araha.3147s0009, Araha.4168s0003, Araha.10709s0002, Araha.0661s0005, Araha.35397s0007, Araha.9097s0001,
Araha.13263s0001, Araha.8989s0003, Araha.2056s0005, Araha.1861s0003, Araha.21176s0008, Araha.10499s0005, Araha.37234s0007, Araha.5715s0008, Araha.44075s0001, Araha.6365s0006, Araha.1545s0002, Araha.17083s0008, Araha.4706s0005, Araha.14266s0002, Araha.3224s0012, Araha.2123s0004, Araha.7805s0011, Araha.0632s0014, Araha.6174s0005, Araha.18277s0003, Araha.2505s0005, Araha.2965s0005, Araha.27262s0001, Araha.24127s0018, Araha.7802s0018,
Araha.1635s0002, Araha.2124s0006, Araha.11451s0001, Araha.23444s0011, Araha.13184s0009, Araha.3597s0007, Araha.11396s0003, Araha.28457s0001, Araha.2389s0008, Araha.18696s0012, Araha.4575s0003, Araha.3018s0002, Araha.18278s0004, Araha.2779s0010, Araha.5821s0009, Araha.12619s0011, Araha.31379s0002, Araha.2449s0012, Araha.6872s0009, Araha.12146s0004, Araha.1196s0006, Araha.12521s0002, Araha.49879s0002, Araha.2389s0016, Araha.67978s0002,
Araha.4189s0003, Araha.2556s0001, Araha.21828s0004, Araha.48675s0010, Araha.45809s0003, Araha.3063s0001, Araha.0887s0008, Araha.1929s0004, Araha.51704s0001, Araha.11756s0085, Araha.62388s0001, Araha.30910s0002, Araha.15695s0016, Araha.0529s0004, Araha.1893s0007, Araha.13407s0001, Araha.0684s0004, Araha.0276s0003, Araha.23444s0010, Araha.30972s0001, Araha.7955s0010, Araha.3362s0014, Araha.0549s0001, Araha.12759s0004, Araha.2867s0008,
Araha.10914s0013, Araha.12720s0003, Araha.8818s0009, Araha.3433s0004, Araha.13825s0007, Araha.19012s0003, Araha.15647s0003, Araha.22521s0003, Araha.6174s0006, Araha.34335s0003, Araha.25370s0001, Araha.2615s0004, Araha.20624s0002, Araha.3091s0004, Araha.11756s0353, Araha.12073s0007, Araha.24307s0002, Araha.54197s0001, Araha.2549s0006, Araha.3105s0001, Araha.17613s0006, Araha.34586s0001, Araha.28413s0004, Araha.41818s0001, Araha.11196s0004,
Araha.25336s0004, Araha.1602s0010, Araha.11357s0008, Araha.29546s0001, Araha.2637s0015, Araha.25488s0003, Araha.15313s0001, Araha.2099s0009, Araha.8163s0002, Araha.8386s0002, Araha.4168s0006, Araha.7206s0007, Araha.1373s0004, Araha.6365s0002, Araha.10308s0004, Araha.2474s0015, Araha.31413s0002, Araha.1407s0006, Araha.1631s0001, Araha.6174s0033, Araha.15521s0001, Araha.7743s0008, Araha.2004s0002, Araha.69001s0004, Araha.1542s0004,
Araha.7562s0012, Araha.53436s0001, Araha.16221s0001, Araha.0632s0009, Araha.8162s0001, Araha.1589s0001, Araha.21986s0002, Araha.2123s0002, Araha.2561s0006, Araha.49491s0001, Araha.5004s0010, Araha.3403s0040, Araha.5832s0003, Araha.8689s0013, Araha.12092s0001, Araha.3451s0003, Araha.14840s0007, Araha.37560s0004, Araha.8608s0001, Araha.0396s0008, Araha.12231s0004, Araha.17019s0002, Araha.12428s0014, Araha.0971s0009, Araha.10968s0004,
Araha.28348s0001, Araha.11630s0011, Araha.0310s0008, Araha.9764s0003, Araha.24635s0005, Araha.12215s0009, Araha.2817s0012, Araha.1329s0014, Araha.2506s0007, Araha.12291s0001, Araha.1523s0006, Araha.13184s0015, Araha.5039s0003, Araha.6605s0004, Araha.25081s0001, Araha.8220s0001, Araha.6205s0001, Araha.9679s0001, Araha.55562s0001, Araha.26207s0003, Araha.2301s0006, Araha.12133s0011, Araha.12520s0001, Araha.7254s0005, Araha.2474s0016,
Araha.6174s0010, Araha.51589s0001, Araha.0443s0002, Araha.6131s0003, Araha.6839s0003, Araha.33615s0006, Araha.1845s0002, Araha.4822s0003, Araha.2306s0004, Araha.2000s0003, Araha.4584s0002, Araha.2449s0014, Araha.14007s0014, Araha.4235s0013, Araha.12397s0018, Araha.3403s0003, Araha.17390s0007, Araha.12015s0001, Araha.24650s0006, Araha.27173s0006, Araha.2722s0006, Araha.5856s0011, Araha.13232s0001, Araha.7900s0015, Araha.3772s0002,
Araha.10780s0001, Araha.5438s0001, Araha.6257s0009, Araha.0740s0004, Araha.13138s0004, Araha.17796s0004, Araha.41446s0001, Araha.6257s0007, Araha.0102s0002, Araha.13289s0003, Araha.5658s0006, Araha.6098s0003, Araha.1212s0009, Araha.3811s0002, Araha.18004s0006, Araha.22789s0001, Araha.21147s0003, Araha.30325s0001, Araha.4647s0016, Araha.48013s0001, Araha.10186s0004, Araha.59848s0001, Araha.32030s0002, Araha.16804s0016, Araha.10723s0001,
Araha.3950s0006, Araha.7904s0006, Araha.8335s0002, Araha.6580s0001, Araha.14088s0007, Araha.13387s0001, Araha.39620s0001, Araha.4706s0011, Araha.3271s0003, Araha.33275s0003, Araha.26208s0001, Araha.1084s0049, Araha.5675s0003, Araha.26365s0007, Araha.30214s0001, Araha.38658s0004, Araha.5183s0001, Araha.30864s0001, Araha.19157s0014, Araha.28187s0001, Araha.11325s0002, Araha.0018s0005, Araha.14454s0005, Araha.57847s0001, Araha.5597s0003,
Araha.17267s0001, Araha.42136s0002, Araha.2903s0003, Araha.0473s0001, Araha.3152s0005, Araha.19449s0016, Araha.9513s0001, Araha.0393s0004, Araha.38915s0003, Araha.3403s0042, Araha.10628s0001, Araha.54106s0002, Araha.17197s0002, Araha.39199s0004, Araha.25535s0001, Araha.63560s0001, Araha.10232s0001, Araha.0529s0010, Araha.0620s0009, Araha.13525s0016, Araha.2989s0002, Araha.19157s0015, Araha.1790s0002, Araha.2822s0005, Araha.5983s0001,
Araha.43914s0003, Araha.3845s0006, Araha.5052s0019, Araha.26289s0001, Araha.4531s0016, Araha.30893s0010, Araha.23974s0001, Araha.3538s0004, Araha.5292s0002, Araha.3365s0002, Araha.4765s0012, Araha.14378s0008, Araha.3642s0008, Araha.28535s0001, Araha.0971s0004, Araha.10415s0003, Araha.6503s0002, Araha.14227s0003, Araha.12381s0004, Araha.26165s0001, Araha.1612s0028, Araha.3331s0003, Araha.4737s0008, Araha.27509s0002, Araha.1306s0002,
Araha.4056s0016, Araha.13516s0015, Araha.2389s0005, Araha.6761s0005, Araha.16573s0002, Araha.0086s0001, Araha.8919s0004, Araha.65387s0002, Araha.50832s0001, Araha.14295s0002, Araha.1589s0003, Araha.2050s0003, Araha.11429s0003, Araha.33991s0004, Araha.1412s0002, Araha.11116s0001, Araha.7024s0006, Araha.1610s0017, Araha.24861s0002, Araha.14473s0005, Araha.8919s0003, Araha.14073s0001, Araha.68811s0003, Araha.5534s0014, Araha.0138s0034,
Araha.49879s0017, Araha.23826s0003, Araha.16807s0004, Araha.12263s0005, Araha.2296s0006, Araha.1435s0011, Araha.2056s0007, Araha.2210s0008, Araha.1164s0009, Araha.5904s0004, Araha.9576s0001, Araha.26225s0001, Araha.5176s0002, Araha.7100s0008, Araha.7381s0007, Araha.3034s0021, Araha.66354s0001, Araha.10817s0007, Araha.1545s0006, Araha.52607s0002, Araha.11116s0003, Araha.15929s0002, Araha.8755s0003, Araha.3105s0024, Araha.0656s0008,
Araha.2459s0002, Araha.14227s0008, Araha.32353s0001, Araha.34467s0001, Araha.6022s0021, Araha.4375s0003, Araha.3179s0011, Araha.17461s0005, Araha.1323s0007, Araha.26347s0002, Araha.10656s0002, Araha.43567s0003, Araha.57029s0002, Araha.57496s0003, Araha.46254s0001, Araha.2211s0002, Araha.8220s0003, Araha.2637s0002, Araha.6542s0003, Araha.19027s0003, Araha.4531s0008, Araha.36960s0001, Araha.0602s0001, Araha.13692s0015, Araha.12075s0004,
Araha.2503s0001, Araha.20846s0003, Araha.7805s0005, Araha.4229s0007, Araha.0018s0008, Araha.26987s0003, Araha.35400s0007, Araha.25362s0001, Araha.35721s0002, Araha.8291s0005, Araha.53460s0002, Araha.6174s0020, Araha.0276s0002, Araha.0425s0017, Araha.54068s0001, Araha.3205s0007, Araha.17618s0003, Araha.12162s0003, Araha.21506s0005, Araha.49879s0015, Araha.11499s0002, Araha.1826s0003, Araha.5658s0003, Araha.1832s0006, Araha.9128s0007,
Araha.7517s0011, Araha.1657s0005, Araha.25197s0003, Araha.5006s0026, Araha.5645s0003, Araha.3974s0024, Araha.2177s0015, Araha.15383s0002, Araha.11116s0002, Araha.32749s0001, Araha.70266s0001, Araha.11433s0001, Araha.3205s0031, Araha.13532s0004, Araha.8306s0012, Araha.25255s0001, Araha.14055s0004, Araha.2389s0022, Araha.14073s0002, Araha.5006s0001, Araha.6236s0006, Araha.10518s0007, Araha.4830s0002, Araha.15811s0006, Araha.10310s0005,
Araha.24127s0001, Araha.3152s0011, Araha.43350s0002, Araha.12977s0005, Araha.20442s0001, Araha.6019s0003, Araha.10374s0003, Araha.9462s0010, Araha.13466s0001, Araha.3205s0014, Araha.10564s0005, Araha.17080s0006, Araha.20765s0007, Araha.11546s0001, Araha.7743s0002, Araha.1906s0019, Araha.11753s0001, Araha.21275s0003, Araha.3105s0040, Araha.2716s0010, Araha.5389s0005, Araha.18368s0002, Araha.11664s0011, Araha.1610s0005, Araha.1647s0003,
Araha.0568s0008, Araha.8819s0008, Araha.18845s0001, Araha.2816s0005, Araha.6604s0001, Araha.27603s0001, Araha.3287s0016, Araha.0550s0046, Araha.16804s0003, Araha.6424s0012, Araha.27633s0001, Araha.14387s0015, Araha.17323s0001, Araha.19449s0015, Araha.5150s0004, Araha.4168s0012, Araha.1610s0008, Araha.5821s0007, Araha.0947s0001, Araha.63572s0003, Araha.1164s0006, Araha.8832s0002, Araha.6725s0001, Araha.39191s0001, Araha.22723s0001,
Araha.7406s0005, Araha.9182s0013, Araha.20436s0002, Araha.5904s0003, Araha.0396s0003, Araha.7612s0022, Araha.25729s0002, Araha.7720s0002, Araha.7998s0002, Araha.24071s0004, Araha.0437s0008, Araha.23553s0001, Araha.28070s0002, Araha.3449s0011, Araha.21700s0002, Araha.13692s0009, Araha.18316s0002, Araha.9810s0009, Araha.6675s0001, Araha.7395s0009, Araha.1612s0010, Araha.14540s0009, Araha.5052s0007, Araha.4262s0007, Araha.3220s0001,
Araha.46914s0001, Araha.9554s0004, Araha.21581s0002, Araha.13883s0002, Araha.2350s0004, Araha.0656s0001, Araha.23785s0002, Araha.3205s0022, Araha.44661s0001, Araha.65654s0002, Araha.3141s0001, Araha.18658s0004, Araha.1949s0004, Araha.1407s0021, Araha.13266s0009, Araha.7254s0013, Araha.12988s0002, Araha.5006s0012, Araha.15447s0008, Araha.16359s0001, Araha.66525s0001, Araha.12494s0006, Araha.19926s0011, Araha.7809s0001, Araha.2714s0001,
Araha.6366s0010, Araha.7208s0005, Araha.11601s0002, Araha.5826s0005, Araha.18327s0004, Araha.10539s0004, Araha.16433s0001, Araha.0407s0005, Araha.3499s0001, Araha.0863s0009, Araha.16337s0001, Araha.9065s0001, Araha.1612s0017, Araha.6492s0002, Araha.13651s0005, Araha.12224s0007, Araha.1246s0002, Araha.4507s0011, Araha.6467s0003, Araha.4235s0008, Araha.33986s0002, Araha.19188s0003, Araha.11038s0001, Araha.39826s0001, Araha.20436s0003,
Araha.4425s0023, Araha.7904s0010, Araha.0391s0010, Araha.3451s0018, Araha.1412s0006, Araha.48675s0002, Araha.4066s0007, Araha.9764s0015, Araha.28706s0001, Araha.9128s0006, Araha.3712s0001, Araha.10736s0001, Araha.2167s0003, Araha.5305s0001, Araha.8974s0012, Araha.6196s0010, Araha.8237s0002, Araha.23752s0005, Araha.19350s0012, Araha.5580s0001, Araha.5814s0003, Araha.13178s0017, Araha.7834s0014, Araha.6334s0002, Araha.20846s0009,
Araha.1084s0029, Araha.2740s0002, Araha.20856s0001, Araha.1403s0003, Araha.11209s0007, Araha.33356s0002, Araha.9126s0003, Araha.10681s0002, Araha.3597s0017, Araha.3696s0001, Araha.11372s0005, Araha.17735s0004, Araha.16261s0010, Araha.4425s0032, Araha.21592s0001, Araha.1790s0001, Araha.5618s0017, Araha.1542s0005, Araha.4706s0008, Araha.8439s0004, Araha.8674s0012, Araha.15205s0002, Araha.13481s0002, Araha.13532s0006, Araha.6003s0009,
Araha.3772s0010, Araha.35877s0001, Araha.6542s0011, Araha.7958s0001, Araha.7612s0011, Araha.22416s0001, Araha.37983s0005, Araha.4629s0003, Araha.0391s0008, Araha.0746s0002, Araha.22235s0002, Araha.15352s0006, Araha.11551s0022, Araha.1971s0004, Araha.1159s0009, Araha.7485s0001, Araha.22442s0002, Araha.7395s0004, Araha.3449s0004, Araha.62690s0001, Araha.0898s0007, Araha.5052s0027, Araha.3365s0005, Araha.16804s0020, Araha.8171s0001,
Araha.30828s0009, Araha.1975s0011, Araha.12108s0002, Araha.1252s0018, Araha.4822s0008, Araha.0491s0004, Araha.5534s0011, Araha.1164s0005, Araha.17000s0001, Araha.44524s0002, Araha.33728s0004, Araha.4867s0001, Araha.13360s0002, Araha.6243s0001, Araha.21335s0001, Araha.20861s0002, Araha.1061s0001, Araha.19188s0001, Araha.18960s0002, Araha.6174s0019, Araha.7846s0002, Araha.4363s0001, Araha.10643s0012, Araha.7283s0014, Araha.5714s0002,
Araha.1819s0003, Araha.3067s0006, Araha.20719s0002, Araha.10914s0002, Araha.14933s0002, Araha.7900s0016, Araha.10374s0001, Araha.7538s0006, Araha.14240s0001, Araha.37885s0004, Araha.5485s0011, Araha.6900s0001, Araha.38040s0001, Araha.18658s0007, Araha.61945s0001, Araha.4092s0025, Araha.4262s0005, Araha.1584s0004, Araha.6317s0001, Araha.15791s0001, Araha.12619s0003, Araha.4955s0002, Araha.2903s0001, Araha.9089s0009, Araha.4446s0007,
Araha.14015s0002, Araha.24257s0004, Araha.4262s0014, Araha.9925s0007, Araha.5635s0001, Araha.4538s0028, Araha.6629s0001, Araha.1164s0007, Araha.5150s0002, Araha.4996s0003, Araha.1240s0002, Araha.3224s0009, Araha.25244s0001, Araha.30457s0001, Araha.6213s0002, Araha.11357s0002, Araha.20986s0004, Araha.13526s0001, Araha.65658s0001, Araha.14819s0007, Araha.9614s0011, Araha.0351s0007, Araha.12896s0002, Araha.36101s0002, Araha.17616s0014
